Pathway: Carbon fixation pathways in prokaryotes - Thermococcus pacificus
KEGG pathway tpaf00720
Organism: Thermococcus pacificus (Prokaryotes > Archaea > Methanobacteriota > Thermococcus)
Derived from the reference map by orthology, which does not show that the pathway is active here.
Class: Metabolism > Energy metabolism

Reactions
  (S)-Methylmalonyl-CoA => (R)-Methylmalonyl-CoA. (R)-Methylmalonyl-CoA <=> (S)-Methylmalonyl-CoA (R02765, EC 5.1.99.1). Catalysed by methylmalonyl-CoA/ethylmalonyl-CoA epimerase: A3L08_09045.
  (R)-Methylmalonyl-CoA <=> Succinyl-CoA (R00833, EC 5.4.99.2). Catalysed by methylmalonyl-CoA mutase, N-terminal domain: A3L08_09510; methylmalonyl-CoA mutase, C-terminal domain: A3L08_09035.
  Fumarate <=> (S)-Malate. (S)-Malate <=> Fumarate + H2O (R01082, EC 4.2.1.2). Catalysed by fumarate hydratase subunit alpha: A3L08_01240; fumarate hydratase subunit beta: A3L08_01235.
  Acetoacetyl-CoA => Acetyl-CoA. 2 Acetyl-CoA <=> CoA + Acetoacetyl-CoA (R00238, EC 2.3.1.9). Catalysed by acetyl-CoA C-acetyltransferase: A3L08_00525.
  Acetyl-CoA => Pyruvate. 2 Reduced ferredoxin + Acetyl-CoA + CO2 + 2 H+ <=> 2 Oxidized ferredoxin + Pyruvate + CoA (R01196, EC 1.2.7.1, 1.2.7.11). Catalysed by pyruvate ferredoxin oxidoreductase alpha subunit: porA (A3L08_01330); pyruvate ferredoxin oxidoreductase beta subunit: A3L08_01335; pyruvate ferredoxin oxidoreductase delta subunit: porD (A3L08_01325); 2-oxoglutarate/2-oxoacid ferredoxin oxidoreductase subunit alpha: A3L08_06765, A3L08_06780; 2-oxoglutarate/2-oxoacid ferredoxin oxidoreductase subunit beta: A3L08_06760, A3L08_06775; 2-oxoisovalerate/pyruvate ferredoxin oxidoreductase gamma subunit: A3L08_01305.
  Pyruvate => Phosphoenolpyruvate. ATP + Pyruvate + H2O <=> AMP + Phosphoenolpyruvate + Orthophosphate (R00199, EC 2.7.9.2). Catalysed by pyruvate, water dikinase: A3L08_05415.
  Pyruvate => Oxaloacetate. ATP + Pyruvate + HCO3- <=> ADP + Orthophosphate + Oxaloacetate (R00344, EC 6.4.1.1). Catalysed by pyruvate carboxylase subunit B: A3L08_08425.
  Succinyl-CoA => 2-Oxoglutarate. 2 Reduced ferredoxin + Succinyl-CoA + CO2 + 2 H+ <=> 2 Oxidized ferredoxin + 2-Oxoglutarate + CoA (R01197, EC 1.2.7.11, 1.2.7.3). Catalysed by 2-oxoglutarate/2-oxoacid ferredoxin oxidoreductase subunit alpha: A3L08_06765, A3L08_06780; 2-oxoglutarate/2-oxoacid ferredoxin oxidoreductase subunit beta: A3L08_06760, A3L08_06775; 2-oxoglutarate ferredoxin oxidoreductase subunit delta: A3L08_06785; 2-oxoglutarate ferredoxin oxidoreductase subunit gamma: A3L08_06755, A3L08_06770.
